Pathway: Starch and sucrose metabolism - Luteibacter aegosomaticola
KEGG pathway laes00500
Organism: Luteibacter aegosomaticola (Prokaryotes > Bacteria > other Gammaproteobacteria > Luteibacter)
Genes are placed on KEGG's reference pathway by orthology. The organism may not use every step.
Class: Metabolism > Carbohydrate metabolism

[Trehalose biosynthesis, D-glucose-1P => trehalose (module M00565, partly present)]
(1) D-Glucose 1-phosphate => ADP-glucose. Reaction R00948. No gene is listed for this step.
(2) ADP-glucose => Amylose. Reaction R02421. No gene is listed for this step.
(3) Amylose <=> Starch (R02110, EC 2.4.1.18). Catalysed by 1,4-alpha-glucan branching enzyme: glgB (L2Y96_08825).
(4) Starch => Maltodextrin. Starch + n H2O <=> (n+1) Maltodextrin (R11261, EC 3.2.1.68). Catalysed by isoamylase: glgX (L2Y96_08830), glgX (L2Y96_12620).
(5) Maltodextrin <=> 1-alpha-D-[(1->4)-alpha-D-Glucosyl](n-1)-alpha-D-glucopyranoside (R01824, EC 5.4.99.15). Catalysed by (1->4)-alpha-D-glucan 1-alpha-D-glucosylmutase: treY (L2Y96_08845).
(6) 1-alpha-D-[(1->4)-alpha-D-Glucosyl](n-1)-alpha-D-glucopyranoside => alpha,alpha-Trehalose. 1-alpha-D-[(1->4)-alpha-D-Glucosyl](n-1)-alpha-D-glucopyranoside + H2O <=> alpha,alpha-Trehalose + Maltodextrin (R11256, EC 3.2.1.141). Catalysed by maltooligosyltrehalose trehalohydrolase: treZ (L2Y96_08835).

[Further reactions]
- D-Glucose 1-phosphate => UDP-glucose. UTP + D-Glucose 1-phosphate <=> Diphosphate + UDP-glucose (R00289, EC 2.7.7.9). Catalysed by UTP--glucose-1-phosphate uridylyltransferase: L2Y96_08890.
- Starch => D-Glucose 1-phosphate. Starch + Orthophosphate <=> Amylose + D-Glucose 1-phosphate (R02111, EC 2.4.1.1). Catalysed by 4-alpha-glucanotransferase: malQ (L2Y96_08840).
- D-Glucose 1-phosphate <=> D-Glucose 6-phosphate (R08639, EC 5.4.2.2). Catalysed by phosphoglucomutase: pgm (L2Y96_10845); phosphomannomutase / phosphoglucomutase: L2Y96_21615, L2Y96_04840.
- D-Glucose => D-Glucose 6-phosphate. ATP + D-Glucose <=> ADP + D-Glucose 6-phosphate (R00299, EC 2.7.1.2). Catalysed by glucokinase: glk (L2Y96_22270), glk (L2Y96_02090), L2Y96_03030, glk (L2Y96_07170).
- D-Glucose 6-phosphate <=> D-Fructose 6-phosphate (R00771, EC 5.3.1.9). Catalysed by glucose-6-phosphate isomerase: pgi (L2Y96_14770).
- UDP-glucose + D-Glucose 6-phosphate => alpha,alpha'-Trehalose 6-phosphate. UDP-glucose + alpha-D-Glucose 6-phosphate <=> UDP + alpha,alpha'-Trehalose 6-phosphate (R02737, EC 2.4.1.15). Catalysed by trehalose 6-phosphate synthase: otsA (L2Y96_18370).
- alpha,alpha'-Trehalose 6-phosphate => alpha,alpha-Trehalose. alpha,alpha'-Trehalose 6-phosphate + H2O <=> alpha,alpha-Trehalose + Orthophosphate (R02778, EC 3.1.3.12). Catalysed by trehalose 6-phosphate phosphatase: otsB (L2Y96_18365).
- alpha-Maltose 1-phosphate => Amylose. alpha-Maltose 1-phosphate + Amylose(n) <=> Orthophosphate + Amylose(n+2) (R09994, EC 2.4.99.16). Catalysed by starch synthase (maltosyl-transferring): L2Y96_08815.
- Cellobiose => D-Glucose. Cellobiose + H2O <=> 2 D-Glucose (R00306, EC 3.2.1.21). Catalysed by beta-glucosidase: L2Y96_10615, L2Y96_22250, L2Y96_00670, L2Y96_07155.
- 6-Phospho-beta-D-glucosyl-(1,4)-D-glucose => D-Glucose 6-phosphate + D-Glucose. 6-Phospho-beta-D-glucosyl-(1,4)-D-glucose + H2O <=> D-Glucose + D-Glucose 6-phosphate (R00839, EC 3.2.1.86). Catalysed by 6-phospho-beta-glucosidase: L2Y96_11395.
- Cellodextrin => Cellobiose + D-Glucose. Cellodextrin + (n-2) H2O <=> (n-2) D-Glucose + Cellobiose (R02887, EC 3.2.1.21). Catalysed by beta-glucosidase: L2Y96_10615, L2Y96_22250, L2Y96_00670, L2Y96_07155.
- Starch <=> Dextrin + Maltose (R02112, EC 3.2.1.1). Catalysed by maltose alpha-D-glucosyltransferase / alpha-amylase: treS (L2Y96_08820).
- Maltose => D-Glucose. Maltose + H2O <=> 2 D-Glucose (R00028, EC 3.2.1.20). Catalysed by alpha-glucosidase: L2Y96_02830.
- Maltose <=> alpha,alpha-Trehalose (R01557, EC 5.4.99.16). Catalysed by maltose alpha-D-glucosyltransferase / alpha-amylase: treS.
- Maltose => D-Glucose + Amylose. Amylose + n D-Glucose <=> n Maltose (R05196, EC 2.4.1.25). Catalysed by 4-alpha-glucanotransferase: malQ.
- Maltodextrin => Maltose. Maltodextrin + H2O <=> Maltose (R11262, EC 3.2.1.1). Catalysed by maltose alpha-D-glucosyltransferase / alpha-amylase: treS.
- Sucrose => D-Glucose + D-Fructose. Sucrose + H2O <=> D-Fructose + D-Glucose (R00801, EC 3.2.1.20). Catalysed by alpha-glucosidase: L2Y96_02830.
- D-Fructose => D-Fructose 6-phosphate. ATP + D-Fructose <=> ADP + D-Fructose 6-phosphate (R00760, EC 2.7.1.4). Catalysed by fructokinase: L2Y96_18475.
- beta-D-Glucoside => D-Glucose. beta-D-Glucoside + H2O <=> D-Glucose + ROH (R03527, EC 3.2.1.21). Catalysed by beta-glucosidase: L2Y96_10615, L2Y96_22250, L2Y96_00670, L2Y96_07155.
